One subsystem of Lelliottia_amnigena_S30_bc30_testmultiplegenomes (TheMEMOLab/SalmonMicrobialGenomeAtlas_SMGA), a genome-scale metabolic model of Lelliottia amnigena: 4 reactions and 4 genes.

1. Adenine Phosphoribosyltransferase, EC 2.4.2.7, 2.4.2.8
   Adenine + 5-Phospho-alpha-D-ribose 1-diphosphate => AMP + Diphosphate  (cytosol)
   Genes: Lelliottia_amnigena_S30_bc30__testmultiplegenomes.RAST.CDS.1133

2. Guanine Phosphoribosyltransferase, EC 2.4.2.22, 2.4.2.7, 2.4.2.8
   Guanine + 5-Phospho-alpha-D-ribose 1-diphosphate => GMP + Diphosphate  (cytosol)
   Genes: Lelliottia_amnigena_S30_bc30__testmultiplegenomes.RAST.CDS.1383 or Lelliottia_amnigena_S30_bc30__testmultiplegenomes.RAST.CDS.1288

3. Hypoxanthine Phosphoribosyltransferase (Hypoxanthine), EC 2.4.2.8
   Hypoxanthine + 5-Phospho-alpha-D-ribose 1-diphosphate => IMP + Diphosphate  (cytosol)
   Genes: Lelliottia_amnigena_S30_bc30__testmultiplegenomes.RAST.CDS.1383

4. uracil phosphoribosyltransferase, EC 2.4.2.9
   5-Phospho-alpha-D-ribose 1-diphosphate + uracil => Diphosphate + UMP  (cytosol)
   Genes: Lelliottia_amnigena_S30_bc30__testmultiplegenomes.RAST.CDS.3473

Genes: Lelliottia_amnigena_S30_bc30__testmultiplegenomes.RAST.CDS.1133, Lelliottia_amnigena_S30_bc30__testmultiplegenomes.RAST.CDS.1383, Lelliottia_amnigena_S30_bc30__testmultiplegenomes.RAST.CDS.1288, Lelliottia_amnigena_S30_bc30__testmultiplegenomes.RAST.CDS.3473

Subsystem: Nucleotide salvage pathway